A KEGG organism pathway
Organism: Alkalilimnicola ehrlichii (Prokaryotes > Bacteria > other Gammaproteobacteria > Alkalilimnicola)
Projected from a reference pathway through KEGG orthologs, so not all of it need apply to this organism.

Reactions:
* L-Methionine => S-Adenosyl-L-methionine. Orthophosphate + Diphosphate + S-Adenosyl-L-methionine <=> ATP + L-Methionine + H2O (R00177, EC 2.5.1.6). Catalysed by S-adenosylmethionine synthetase: Mlg_2262.
* 3-Dehydroshikimate => 3,5-Dehydroshikimate. 3-Dehydroshikimate + NADP+ <=> 3,5-Dehydroshikimate + NADPH + H+ (R12885, EC 1.1.1.25). Catalysed by shikimate dehydrogenase: Mlg_2825.

Name of this pathway: Biosynthesis of various plant secondary metabolites - Alkalilimnicola ehrlichii
KEGG pathway aeh00999
Class: Metabolism > Biosynthesis of other secondary metabolites
